gondoate biosynthesis (anaerobic) in Ectocarpus fasciculatus
Subsystem of 16bestgem Ectocarpus fasciculatus MALE, a genome-scale metabolic model of Ectocarpus fasciculatus. It holds 4 reactions and 19 genes.

1. RXN-16629
   an oleoyl-[acp] + a malonyl-[acp] + H+ → an (11Z)-3-oxo-icos-11-enoyl-[acp] + a soluble [acyl-carrier protein] + CO2  (cytosol)
   Genes: (E_fasciculatus_M_contig266_8875_1) or (E_fasciculatus_M_contig36_11479_1) or (E_fasciculatus_M_contig3_10102_1) or (E_fasciculatus_M_contig64_15902_1) or (E_fasciculatus_M_contig3_10101_1) or (E_fasciculatus_M_contig194_6078_1) or (E_fasciculatus_M_contig3_10102_1 and E_fasciculatus_M_contig266_8875_1) or (E_fasciculatus_M_contig3_10110_1)

2. RXN-16630
   an (11Z)-3-oxo-icos-11-enoyl-[acp] + NADPH + H+ → a (3R,11Z)-3-hydroxy-icos-11-enoyl-[acp] + NADP+  (cytosol)
   Genes: (E_fasciculatus_M_contig33_10932_1) or (E_fasciculatus_M_contig4_12163_1) or (E_fasciculatus_M_contig6_15456_1) or (E_fasciculatus_M_contig50_14208_1) or (E_fasciculatus_M_contig125_2366_1) or (E_fasciculatus_M_contig2_6375_1) or (E_fasciculatus_M_contig13_2702_1)

3. RXN-16631
   a (3R,11Z)-3-hydroxy-icos-11-enoyl-[acp] → a (2E,11Z)-icosa-2,11-dienoyl-[acp] + H2O  (cytosol)
   Genes: E_fasciculatus_M_contig39_11955_1

4. enoyl-[acyl-carrier-protein] reductase
   a (2E,11Z)-icosa-2,11-dienoyl-[acp] + NADH + H+ → a gondoyl-[acp] + NAD+  (cytosol)
   Genes: (E_fasciculatus_M_contig36_11443_1) or (E_fasciculatus_M_contig29_9591_1) or (E_fasciculatus_M_contig234_7862_1) or (E_fasciculatus_M_contig238_7932_1)

Genes: E_fasciculatus_M_contig266_8875_1, E_fasciculatus_M_contig36_11479_1, E_fasciculatus_M_contig3_10102_1, E_fasciculatus_M_contig64_15902_1, E_fasciculatus_M_contig3_10101_1, E_fasciculatus_M_contig194_6078_1, E_fasciculatus_M_contig3_10110_1, E_fasciculatus_M_contig33_10932_1, E_fasciculatus_M_contig4_12163_1, E_fasciculatus_M_contig6_15456_1, E_fasciculatus_M_contig50_14208_1, E_fasciculatus_M_contig125_2366_1, E_fasciculatus_M_contig2_6375_1, E_fasciculatus_M_contig13_2702_1, E_fasciculatus_M_contig39_11955_1, E_fasciculatus_M_contig36_11443_1, E_fasciculatus_M_contig29_9591_1, E_fasciculatus_M_contig234_7862_1, E_fasciculatus_M_contig238_7932_1